Organism: Sphingobacterium gobiense. Proteins placed by automatic annotation (unreviewed entries).

Sub-pathway: 2-amino-4-hydroxy-6-hydroxymethyl-7,8-dihydropteridine diphosphate from 7,8-dihydroneopterin triphosphate
Step 3 of 4: dihydroneopterin aldolase (EC 4.1.2.25). Genes: folB (C5749_08300, A0A2S9JW72)
  7,8-dihydroneopterin = 6-hydroxymethyl-7,8-dihydropterin + glycolaldehyde [RHEA:10540]

Sub-pathway: 7,8-dihydrofolate from 2-amino-4-hydroxy-6-hydroxymethyl-7,8-dihydropteridine diphosphate and 4-aminobenzoate
Step 1 of 2: dihydropteroate synthase (EC 2.5.1.15). Genes: folP (C5749_12840, A0A2S9JMF2)
  (7,8-dihydropterin-6-yl)methyl diphosphate + 4-aminobenzoate = 7,8-dihydropteroate + diphosphate [RHEA:19949]

Sub-pathway: 5,6,7,8-tetrahydrofolate from 7,8-dihydrofolate
Step 1 of 1: dihydrofolate reductase (EC 1.5.1.3). Genes: C5749_13965 (A0A2S9JN12)
  (6S)-5,6,7,8-tetrahydrofolate + NADP(+) = 7,8-dihydrofolate + NADPH + H(+) [RHEA:15009]

Not placed at a step:
Other members. Genes: folK (C5749_00240, A0A2S9JW35)

Pathway: tetrahydrofolate biosynthesis (cofactor biosynthesis) in Sphingobacterium gobiense.
